# beta-Lactam resistance - Staphylococcus caprae
KEGG pathway scar01501
Organism: Staphylococcus caprae (Prokaryotes > Bacteria > Bacilli > Staphylococcus)
Genes are placed on KEGG's reference pathway by orthology. The organism may not use every step.
Class: Human Diseases > Drug resistance: antimicrobial

Interactions and regulation (reference wiring, genes placed by orthology)
* blaZ inhibits beta-Lactam antibiotics.
* beta-Lactam antibiotics inhibits DWB96_08495 [pbpA], DWB96_07025 [mrcA], DWB96_06550 [pbp3] and DWB96_11015 [abcA].
* beta-Lactam antibiotics activates blaR1.
* blaR1 inhibits blaI.
* blaI represses expression of blaZ.

Genes
* blaR1 (DWB96_13135): beta-lactam sensor/signal transducer BlaR1 [K02172]
* blaI (DWB96_13130): penicillinase repressor BlaI [K02171]
* blaZ (DWB96_13140): penicillin-hydrolyzing class A beta-lactamase BlaZ [K18766; EC 3.5.2.6]
* DWB96_11015: ABC transporter ATP-binding protein [K18104; EC 7.6.2.2]
* DWB96_08495: penicillin-binding protein [K12552; EC 3.4.-.-]
* DWB96_06550: penicillin-binding protein 2 [K12553; EC 3.4.-.-]
* DWB96_07025: penicillin-binding protein [K05366; EC 2.4.99.28, 3.4.16.4]

Modules complete in this genome
* beta-Lactam resistance, Bla system (M00627)
